Organism: Coffea canephora
Source: MapMan bin assignment (PLAZA 5.0)

Genes assigned to this bin (1):
- Cc06_g03770

MapMan bin: Protein biosynthesis > aminoacyl-tRNA synthetase activities > valine-tRNA ligase
Identifier: 17.2.22
Parent bin: Protein biosynthesis > aminoacyl-tRNA synthetase activities
